Tricarboxylic acid cycle in Veronia pacifica

Class: Carbohydrate metabolism. Proteins placed by automatic annotation (unreviewed entries).

Sub-pathway: isocitrate from oxaloacetate
Step 1 of 2: citrate synthase (unknown stereospecificity) (EC 2.3.3.16); citrate (Si)-synthase (EC 2.3.3.1). Genes: A8L45_01970 (A0A1C3ERH8)
  oxaloacetate + acetyl-CoA + H2O = citrate + CoA + H(+) [RHEA:16845]
Step 1 of 2: citrate synthase (unknown stereospecificity) (EC 2.3.3.16); citrate (Si)-synthase (EC 2.3.3.1); 2-methylcitrate synthase (EC 2.3.3.5). Genes: A8L45_19010 (A0A1C3EC53)
  oxaloacetate + acetyl-CoA + H2O = citrate + CoA + H(+) [RHEA:16845]
  propanoyl-CoA + oxaloacetate + H2O = (2S,3S)-2-methylcitrate + CoA + H(+) [RHEA:23780]
Step 2 of 2: aconitate hydratase (EC 4.2.1.3); 2-methylisocitrate dehydratase (EC 4.2.1.99). Genes: A8L45_11015 (A0A1C3EIU2)
  citrate = D-threo-isocitrate [RHEA:10336]
  (2S,3R)-3-hydroxybutane-1,2,3-tricarboxylate = 2-methyl-cis-aconitate + H2O [RHEA:17941]

Sub-pathway: succinate from succinyl-CoA (ligase route)
Step 1 of 1: succinate--CoA ligase (ADP-forming) (EC 6.2.1.5); succinate--CoA ligase (GDP-forming) (EC 6.2.1.4). Genes: sucC (A8L45_02005, A0A1C3ERG7), sucD (A8L45_02010, A0A1C3ERI3)
  succinate + ATP + CoA = succinyl-CoA + ADP + phosphate [RHEA:17661]
  GTP + succinate + CoA = succinyl-CoA + GDP + phosphate [RHEA:22120]

Sub-pathway: fumarate from succinate (eukaryal route)
Step 1 of 1: succinate dehydrogenase (EC 1.3.5.1). Genes: A8L45_01985 (A0A1C3ERF6)
  a quinone + succinate = fumarate + a quinol [RHEA:40523]

Not placed at a step:
Other members. Genes: A8L45_01980 (A0A1C3ERK0)
